Pathway: Fatty acid degradation - Methanolobus zinderi
KEGG pathway mzi00071
Organism: Methanolobus zinderi (Prokaryotes > Archaea > Methanobacteriota > Methanolobus)
Derived from the reference map by orthology, which does not show that the pathway is active here.
Only part of this genome's gene assignments is listed here.
Class: Metabolism > Lipid metabolism

## Reactions
  3-Oxohexanoyl-CoA <=> Butanoyl-CoA + Acetyl-CoA. Acetyl-CoA + Butanoyl-CoA <=> CoA + 3-Oxohexanoyl-CoA (R01177, EC 2.3.1.9). Catalysed by acetyl-CoA C-acetyltransferase: HWN40_00690.
  Acetoacetyl-CoA <=> Acetyl-CoA. 2 Acetyl-CoA <=> CoA + Acetoacetyl-CoA (R00238, EC 2.3.1.9). Catalysed by acetyl-CoA C-acetyltransferase: HWN40_00690.
  Aldehyde <=> Fatty acid. Aldehyde + NAD+ + H2O <=> Fatty acid + NADH + H+ (R00631, EC 1.2.1.3). Catalysed by aldehyde dehydrogenase (NAD+): HWN40_05365.
